Organism: Trabulsiella guamensis ATCC 49490. Proteins placed by automatic annotation (unreviewed entries).

Sub-pathway: 2-dehydro-3-deoxy-D-gluconate from pectin
Step 1 of 5: pectinesterase (EC 3.1.1.11). Genes: ybhC (GTGU_03461, A0A084ZXA0)
  [(1->4)-alpha-D-galacturonosyl methyl ester](n) + n H2O = [(1->4)-alpha-D-galacturonosyl](n) + n methanol + n H(+) [RHEA:22380]
Step 4 of 5: 5-dehydro-4-deoxy-D-glucuronate isomerase (EC 5.3.1.17). Genes: kduI (GTGU_02708, A0A085A7J2)
  5-dehydro-4-deoxy-D-glucuronate = 3-deoxy-D-glycero-2,5-hexodiulosonate [RHEA:23896]

Pathway: pectin degradation (glycan metabolism) in Trabulsiella guamensis ATCC 49490.
